Pyrimidine metabolism - Pandoraea vervacti
KEGG pathway pve00240
Organism: Pandoraea vervacti (Prokaryotes > Bacteria > Betaproteobacteria > Pandoraea)
Projected from a reference pathway through KEGG orthologs, so not all of it need apply to this organism.
Class: Metabolism > Nucleotide metabolism

Pyrimidine deoxyribonucleotide biosynthesis, UDP => dTTP (module M00938, complete in this genome)
Step 1: UDP => dUDP. dUDP + Thioredoxin disulfide + H2O <=> Thioredoxin + UDP (R02018, EC 1.17.4.1). Catalysed by ribonucleoside-diphosphate reductase alpha chain: UC34_21555; ribonucleoside-diphosphate reductase beta chain: UC34_21545.
Step 2: dUDP <=> dUTP. ATP + dUDP <=> ADP + dUTP (R02331, EC 2.7.4.6). Catalysed by nucleoside-diphosphate kinase: UC34_09805.
Step 3: dUTP => dUMP. dUTP + H2O <=> dUMP + Diphosphate (R02100, EC 3.6.1.23). Catalysed by dUTP diphosphatase: UC34_19305.
Step 4: dUMP => dTMP. dUMP + 5,10-Methylenetetrahydrofolate <=> Dihydrofolate + dTMP (R02101, EC 2.1.1.45). Catalysed by thymidylate synthase: UC34_08590.
Step 5: dTMP => dTDP. ATP + dTMP <=> ADP + dTDP (R02094, EC 2.7.4.9). Catalysed by dTMP kinase: UC34_13615.
Step 6: dTDP <=> dTTP. ATP + dTDP <=> ADP + dTTP (R02093, EC 2.7.4.6). Catalysed by nucleoside-diphosphate kinase: UC34_09805.

Pyrimidine ribonucleotide biosynthesis, UMP => UDP/UTP,CDP/CTP (module M00052, complete in this genome)
Step 1: UMP <=> UDP. ATP + UMP <=> ADP + UDP (R00158, EC 2.7.4.22). Catalysed by uridylate kinase: UC34_11070.
Step 2: UDP <=> UTP. ATP + UDP <=> ADP + UTP (R00156, EC 2.7.4.6). Catalysed by nucleoside-diphosphate kinase: UC34_09805.
Step 3: UTP => CTP. ATP + UTP + Ammonia <=> ADP + Orthophosphate + CTP (R00571, EC 6.3.4.2). Catalysed by CTP synthase: UC34_09000. Alternatively: ATP + UTP + L-Glutamine + H2O <=> ADP + Orthophosphate + CTP + L-Glutamate (R00573, EC 6.3.4.2). Catalysed by CTP synthase: UC34_09000.
Step 4: CTP <=> CDP. ATP + CDP <=> ADP + CTP (R00570, EC 2.7.4.6). Catalysed by nucleoside-diphosphate kinase: UC34_09805.

Deoxyribonucleotide biosynthesis, ADP/GDP/CDP/UDP => dATP/dGTP/dCTP/dUTP (module M00053, complete in this genome)
Step 1: ADP => dADP. dADP + Thioredoxin disulfide + H2O <=> Thioredoxin + ADP (R02017, EC 1.17.4.1). Catalysed by ribonucleoside-diphosphate reductase alpha chain: UC34_21555; ribonucleoside-diphosphate reductase beta chain: UC34_21545.
Step 2: dADP => dATP. ATP + dADP <=> ADP + dATP (R01137, EC 2.7.4.6). Catalysed by nucleoside-diphosphate kinase: UC34_09805.
Step 3: New starting compound: GDP => dGDP. dGDP + Thioredoxin disulfide + H2O <=> GDP + Thioredoxin (R02019, EC 1.17.4.1). Catalysed by ribonucleoside-diphosphate reductase alpha chain: UC34_21555; ribonucleoside-diphosphate reductase beta chain: UC34_21545.
Step 4: dGDP => dGTP. ATP + dGDP <=> ADP + dGTP (R01857, EC 2.7.4.6). Catalysed by nucleoside-diphosphate kinase: UC34_09805.
Step 5: New starting compound: CDP => dCDP. dCDP + Thioredoxin disulfide + H2O <=> Thioredoxin + CDP (R02024, EC 1.17.4.1). Catalysed by ribonucleoside-diphosphate reductase alpha chain: UC34_21555; ribonucleoside-diphosphate reductase beta chain: UC34_21545.
Step 6: dCDP <=> dCTP. ATP + dCDP <=> ADP + dCTP (R02326, EC 2.7.4.6). Catalysed by nucleoside-diphosphate kinase: UC34_09805.
Step 7: New starting compound: UDP => dUDP. Reaction R02018 (UC34_21555, UC34_21545), as in step 1 of module M00938.
Step 8: dUDP <=> dUTP. Reaction R02331 (UC34_09805), as in step 2 of module M00938.

De novo pyrimidine biosynthesis, glutamine (+ PRPP) => UMP (module M00051, partly present)
Step 1: L-Glutamine => Carbamoyl phosphate. 2 ATP + L-Glutamine + HCO3- + H2O <=> 2 ADP + Orthophosphate + L-Glutamate + Carbamoyl phosphate (R00575, EC 6.3.5.5). Catalysed by carbamoyl-phosphate synthase large subunit: UC34_16515; carbamoyl-phosphate synthase small subunit: UC34_16525.
Step 2: Carbamoyl phosphate => N-Carbamoyl-L-aspartate. Carbamoyl phosphate + L-Aspartate <=> Orthophosphate + N-Carbamoyl-L-aspartate (R01397, EC 2.1.3.2). Catalysed by aspartate carbamoyltransferase catalytic subunit: UC34_16955, UC34_20915.
Step 3: N-Carbamoyl-L-aspartate <=> (S)-Dihydroorotate. (S)-Dihydroorotate + H2O <=> N-Carbamoyl-L-aspartate (R01993, EC 3.5.2.3). Catalysed by dihydroorotase: UC34_04465, UC34_20910.
Step 4: (S)-Dihydroorotate <=> Orotate. (S)-Dihydroorotate + Quinone <=> Orotate + Hydroquinone (R01868, EC 1.3.5.2). Catalysed by dihydroorotate dehydrogenase: UC34_10005. Alternatively: (S)-Dihydroorotate + NAD+ <=> Orotate + H+ + NADH (R01869, EC 1.3.1.14). Catalysed by dihydroorotate dehydrogenase electron transfer subunit: UC34_07140, UC34_08360; dihydroorotate dehydrogenase (NAD+) catalytic subunit: UC34_08355.
Step 5: Orotate + 5-Phospho-alpha-D-ribose 1-diphosphate <=> Orotidine 5'-phosphate. Orotidine 5'-phosphate + Diphosphate <=> Orotate + 5-Phospho-alpha-D-ribose 1-diphosphate (R01870, EC 2.4.2.10). Catalysed by orotate phosphoribosyltransferase: UC34_23305.
Step 6: Orotidine 5'-phosphate => UMP. Orotidine 5'-phosphate <=> UMP + CO2 (R00965, EC 4.1.1.23). Catalysed by orotidine-5'-phosphate decarboxylase: UC34_21440.

Pyrimidine degradation, uracil => beta-alanine, thymine => 3-aminoisobutanoate (module M00046, partly present)
Step 1: Uracil <=> 5,6-Dihydrouracil. Reaction R00978 or R00977. No gene is listed for this step.
Step 2: 5,6-Dihydrouracil <=> 3-Ureidopropionate. 5,6-Dihydrouracil + H2O <=> 3-Ureidopropionate (R02269, EC 3.5.2.2). Catalysed by dihydropyrimidinase: UC34_02245.
Step 3: 3-Ureidopropionate => beta-Alanine. 3-Ureidopropionate + H2O <=> beta-Alanine + CO2 + Ammonia (R00905, EC 3.5.1.6). Catalysed by beta-ureidopropionase / N-carbamoyl-L-amino-acid hydrolase: UC34_00705, UC34_03295, UC34_05070, UC34_08350.
Step 4: New starting compound: Thymine <=> (R)-5,6-Dihydrothymine. Reaction R01415 or R11026. No gene is listed for this step.
Step 5: (R)-5,6-Dihydrothymine <=> (R)-3-Ureidoisobutyrate. (R)-5,6-Dihydrothymine + H2O <=> (R)-3-Ureidoisobutyrate (R03055, EC 3.5.2.2). Catalysed by dihydropyrimidinase: UC34_02245.
Step 6: (R)-3-Ureidoisobutyrate => (R)-3-Amino-2-methylpropanoate. (R)-3-Ureidoisobutyrate + H2O <=> (R)-3-Amino-2-methylpropanoate + CO2 + Ammonia (R04666, EC 3.5.1.6). Catalysed by beta-ureidopropionase / N-carbamoyl-L-amino-acid hydrolase: UC34_00705, UC34_03295, UC34_05070, UC34_08350.

Further reactions
* 3-Oxopropanoate => 3-Hydroxypropanoate. 3-Hydroxypropanoate + NADP+ <=> 3-Oxopropanoate + NADPH + H+ (R09289, EC 1.1.1.-). Catalysed by 3-hydroxypropanoate dehydrogenase: UC34_08815.
* Uracil => UMP. UMP + Diphosphate <=> Uracil + 5-Phospho-alpha-D-ribose 1-diphosphate (R00966, EC 2.4.2.9). Catalysed by uracil phosphoribosyltransferase: UC34_18775.
* UMP => Uridine. UMP + H2O <=> Uridine + Orthophosphate (R00963, EC 3.1.3.5). Catalysed by 5'-nucleotidase: UC34_04290; 5'/3'-nucleotidase: UC34_09770.
* Uridine <=> Uracil. Uridine + Orthophosphate <=> Uracil + alpha-D-Ribose 1-phosphate (R01876, EC 2.4.2.2). Catalysed by purine/pyrimidine-nucleoside phosphorylase: UC34_19480.
* dUMP => dUDP. ATP + dUMP <=> ADP + dUDP (R02098, EC 2.7.4.9). Catalysed by dTMP kinase: UC34_13615.
* dUMP => Deoxyuridine. dUMP + H2O <=> Deoxyuridine + Orthophosphate (R02102, EC 3.1.3.5). Catalysed by 5'-nucleotidase: UC34_04290; 5'/3'-nucleotidase: UC34_09770.
* dTMP => Thymidine. dTMP + H2O <=> Thymidine + Orthophosphate (R01569, EC 3.1.3.5). Catalysed by 5'-nucleotidase: UC34_04290; 5'/3'-nucleotidase: UC34_09770.
* Thymidine <=> Thymine + 2-Deoxy-D-ribose 1-phosphate. Thymidine + Orthophosphate <=> Thymine + 2-Deoxy-D-ribose 1-phosphate (R01570, EC 2.4.2.2). Catalysed by purine/pyrimidine-nucleoside phosphorylase: UC34_19480.
* dTTP => dTMP. dTTP + H2O <=> dTMP + Diphosphate (R11323, EC 3.6.1.-). Catalysed by nucleoside triphosphate pyrophosphatase: UC34_18850.
* UTP => UMP. UTP + H2O <=> UMP + Diphosphate (R00662, EC 3.6.1.-). Catalysed by nucleoside triphosphate pyrophosphatase: UC34_18850.
* CTP => CMP. CTP + H2O <=> CMP + Diphosphate (R00515, EC 3.6.1.-). Catalysed by nucleoside triphosphate pyrophosphatase: UC34_18850.
* Cytosine => Uracil. Cytosine + H2O <=> Uracil + Ammonia (R00974, EC 3.5.4.1). Catalysed by cytosine/creatinine deaminase: UC34_13040.
* Cytosine <=> Cytidine. Cytidine + Orthophosphate <=> Cytosine + alpha-D-Ribose 1-phosphate (R02296, EC 2.4.2.2). Catalysed by purine/pyrimidine-nucleoside phosphorylase: UC34_19480.
* CMP => Cytidine. CMP + H2O <=> Cytidine + Orthophosphate (R00511, EC 3.1.3.5). Catalysed by 5'-nucleotidase: UC34_04290; 5'/3'-nucleotidase: UC34_09770.
* CMP <=> CDP. ATP + CMP <=> ADP + CDP (R00512, EC 2.7.4.25). Catalysed by CMP/dCMP kinase: UC34_06345.
* dCMP => Deoxycytidine. dCMP + H2O <=> Deoxycytidine + Orthophosphate (R01664, EC 3.1.3.5). Catalysed by 5'-nucleotidase: UC34_04290; 5'/3'-nucleotidase: UC34_09770.
* dCMP <=> dCDP. ATP + dCMP <=> ADP + dCDP (R01665, EC 2.7.4.25). Catalysed by CMP/dCMP kinase: UC34_06345.
* 2'-Deoxy-5-hydroxymethylcytidine-5'-diphosphate => 2'-Deoxy-5-hydroxymethylcytidine-5'-triphosphate. 2'-Deoxy-5-hydroxymethylcytidine-5'-diphosphate + ATP <=> 2'-Deoxy-5-hydroxymethylcytidine-5'-triphosphate + ADP (R00139, EC 2.7.4.6). Catalysed by nucleoside-diphosphate kinase: UC34_09805.
* dCTP => dUTP. dCTP + H2O <=> dUTP + Ammonia (R02325, EC 3.5.4.13). Catalysed by dCTP deaminase: UC34_06575.
* 5-Methylcytosine => Thymine. 5-Methylcytosine + H2O <=> Thymine + Ammonia (R01411, EC 3.5.4.1). Catalysed by cytosine/creatinine deaminase: UC34_13040.
* 3'-UMP => Uridine. 3'-UMP + H2O <=> Uridine + Orthophosphate (R01877, EC 3.1.3.6). Catalysed by 5'/3'-nucleotidase: UC34_09770.
* 3'-CMP => Cytidine. 3'-CMP + H2O <=> Cytidine + Orthophosphate (R02370, EC 3.1.3.6). Catalysed by 5'/3'-nucleotidase: UC34_09770.

Modules complete in this genome
* Pyrimidine ribonucleotide biosynthesis, UMP => UDP/UTP,CDP/CTP (M00052)
* Deoxyribonucleotide biosynthesis, ADP/GDP/CDP/UDP => dATP/dGTP/dCTP/dUTP (M00053)
* Pyrimidine deoxyribonucleotide biosynthesis, UDP => dTTP (M00938)
